Gut microbiome atlas model msp_0984: Nicotinate and nicotinamide metabolism
Organism: unclassified Sutterellaceae (metagenomic species pangenome msp_0984)
17 reactions.
The model file names no subsystems; reactions are grouped by the subsystem or pathway that their identifiers have in BiGG, VMH, KEGG or MetaCyc, so a group may be only a fragment of its pathway.

1. NAD+ phosphohydrolase, EC 3.6.1.22, 3.6.1.9
   H2O + NAD → AMP + Nicotinamide ribonucleotide  (cytosol)

2. ATP:nicotinamide-nucleotide adenylyltransferase, EC 2.7.7.1, 2.7.7.18
   ATP + Nicotinamide ribonucleotide ⇌ NAD + PPi  (cytosol)

3. Nicotinamide-D-ribonucleotide amidohydrolase, EC 3.5.1.42
   H2O + Nicotinamide ribonucleotide → NH3 + Nicotinate ribonucleotide  (cytosol)

4. Nicotinate D-ribonucleotide:pyrophosphate phosphoribosyltransferase, EC 2.4.2.11
   PPi + Nicotinate ribonucleotide ⇌ H+ + PRPP + Niacin  (cytosol)

5. Nicotinate D-ribonucleoside:orthophosphate ribosyltransferase, EC 2.4.2.1
   Phosphate + Nicotinate D-ribonucleoside ⇌ Niacin + Ribose 1-phosphate  (cytosol)

6. N-Ribosylnicotinamide:orthophosphate ribosyltransferase, EC 2.4.2.1
   Phosphate + N-Ribosylnicotinamide ⇌ Nicotinamide + Ribose 1-phosphate  (cytosol)

7. Nicotinamide amidohydrolase, EC 3.5.1.19
   H2O + Nicotinamide → NH3 + Niacin  (cytosol)

8. ATP:nicotinamide-nucleotide adenylyltransferase, EC 2.7.7.1, 2.7.7.18
   ATP + Nicotinate ribonucleotide ⇌ PPi + Deamido-NAD  (cytosol)

9. Deamino-NAD+:ammonia ligase (AMP-forming), EC 6.3.1.5
   ATP + NH3 + Deamido-NAD → NAD + PPi + AMP  (cytosol)

10. Deamido-NAD+:L-glutamine amido-ligase (AMP-forming), EC 6.3.5.1
   H2O + ATP + L-Glutamine + Deamido-NAD → NAD + PPi + AMP + L-Glutamate  (cytosol)

11. Deamino-NAD+ nucleotidohydrolase, EC 3.6.1.9, 3.6.1.22
   H2O + Deamido-NAD → AMP + Nicotinate ribonucleotide  (cytosol)

12. Nicotinate D-ribonucleotide phosphohydrolase, EC 3.1.3.5
   H2O + Nicotinate ribonucleotide → Phosphate + H+ + Nicotinate D-ribonucleoside  (cytosol)

13. Nicotinamide ribonucleotide phosphohydrolase, EC 3.1.3.5
   H2O + Nicotinamide ribonucleotide → Phosphate + H+ + N-Ribosylnicotinamide  (cytosol)

14. N-Ribosylnicotinamide ribohydrolase, EC 3.2.2.1
   H2O + N-Ribosylnicotinamide → H+ + D-Ribose + Nicotinamide  (cytosol)

15. ATP:NAD+ 2'-phosphotransferase, EC 2.7.1.23
   ATP + NAD → NADP + ADP  (cytosol)

16. L-aspartate:NADP+ oxidoreductase (deaminating), EC 1.4.1.21
   NADP + L-Aspartate → NADPH + 2 H+ + Iminoaspartate  (cytosol)

17. L-aspartate:NAD+ oxidoreductase (deaminating), EC 1.4.1.21
   NAD + L-Aspartate → NADH + 2 H+ + Iminoaspartate  (cytosol)